One subsystem of Gut microbiome atlas model msp_1361, a genome-scale metabolic model of unclassified Porphyromonas (metagenomic species pangenome msp_1361): 3 reactions.
The model file names no subsystems; reactions are grouped by the subsystem or pathway that their identifiers have in BiGG, VMH, KEGG or MetaCyc, so a group may be only a fragment of its pathway.

1. ATP:D-glucose 6-phosphotransferase, EC 2.7.1.1, 2.7.1.2
   ATP + D-Glucose => ADP + D-glucose-6-phosphate  (cytosol)

2. dTTP:alpha-D-glucose-1-phosphate thymidylyltransferase, EC 2.7.7.24, 2.7.7.33
   Glucose-1-phosphate + TTP <=> PPi + dTDPglucose  (cytosol)

3. dTDP-4-dehydro-6-deoxy-D-glucose 3,5-epimerase, EC 5.1.3.13
   dTDP-4-oxo-6-deoxy-D-glucose <=> dTDP-4-oxo-L-rhamnose  (cytosol)

Subsystem: Streptomycin biosynthesis